Photosynthesis > calvin cycle > glyceraldehyde 3-phosphate dehydrogenase
Asparagus officinalis, MapMan bin assignment (PLAZA 5.0)

Identifier: 1.2.3
Parent bin: Photosynthesis > calvin cycle

Genes assigned to this bin (1):
- evm.TU.AsparagusV1_04.509.V1.1
